One subsystem of EMBL GEMs Deinococcus geothermalis DSM 11300, a genome-scale metabolic model of Deinococcus geothermalis DSM 11300: 10 reactions and 17 genes.
The model file names no subsystems; reactions are grouped by the subsystem or pathway that their identifiers have in BiGG, VMH, KEGG or MetaCyc, so a group may be only a fragment of its pathway.

1. L-Lactate dehydrogenase (ubiquinone), EC 1.1.2.3
   L-Lactate + Ubiquinone-8 → Pyruvate + Ubiquinol-8  (cytosol)
   Genes: WP_011529769.1 or (WP_011525604.1 and WP_011525605.1 and WP_011525606.1)

2. L-Lactate dehydrogenase (menaquinone), EC 1.1.2.3
   L-Lactate + Menaquinone 8 → Menaquinol 8 + Pyruvate  (cytosol)
   Genes: WP_011529769.1 or (WP_011525604.1 and WP_011525605.1 and WP_011525606.1)

3. NADH dehydrogenase (menaquinone-8 & 0 protons)
   H+ + Menaquinone 8 + NADH → Menaquinol 8 + NAD+  (cytosol)
   Genes: WP_011531000.1

4. NADH dehydrogenase (ubiquinone-8 )
   H+ + NADH + Ubiquinone-8 → NAD+ + Ubiquinol-8  (cytosol)
   Genes: WP_011525859.1

5. NADPH Quinone Reductase (Ubiquinone-8)
   H+ + NADPH + Ubiquinone-8 → NADP+ + Ubiquinol-8  (cytosol)
   Genes: WP_011529896.1

6. NADPH Quinone Reductase (Menaquinone-8)
   H+ + Menaquinone 8 + NADPH → Menaquinol 8 + NADP+  (cytosol)
   Genes: WP_011531000.1

7. Nitrate reductase (Ubiquinol-8) (periplasm)
   2 H+ [cytosol] + Nitrate [cytosol] + Ubiquinol-8 [cytosol] → H2O [cytosol] + Nitrite [cytosol] + Ubiquinone-8 [cytosol] + 2 H+ [periplasm]

8. Nitrite Reductase (NADH), EC 1.7.1.4
   5 H+ + 3 NADH + Nitrite → 2 H2O + 3 NAD+ + Ammonium  (cytosol)
   Genes: WP_011525663.1 and WP_011525664.1 and WP_011530537.1

9. QRr
   H+ + NADPH + Ubiquinone → NADP+ + Ubiquinol  (cytosol)
   Genes: WP_011525650.1

10. Thioredoxin reductase (NADPH), EC 1.8.1.9
   H+ + NADPH + Oxidized thioredoxin → NADP+ + Reduced thioredoxin  (cytosol)
   Genes: WP_011525800.1 or WP_011526044.1 or WP_011530112.1 or WP_011530150.1 or WP_011530705.1 or WP_011531442.1

Genes: WP_011529769.1, WP_011525604.1, WP_011525605.1, WP_011525606.1, WP_011531000.1, WP_011525859.1, WP_011529896.1, WP_011525663.1, WP_011525664.1, WP_011530537.1, WP_011525650.1, WP_011525800.1, WP_011526044.1, WP_011530112.1, WP_011530150.1, WP_011530705.1, WP_011531442.1

Subsystem: Oxidative Phosphorylation